# Alanine, aspartate and glutamate metabolism - Candidatus Sumerlaea chitinivorans
KEGG pathway schv00250
Organism: Candidatus Sumerlaea chitinivorans (Prokaryotes > Bacteria > Bacteria incertae sedis > Sumerlaea)
The steps and any description are KEGG's general ones. This genome's genes are matched to them by orthology.
Class: Metabolism > Amino acid metabolism

## Reactions
4-Aminobutanoate <=> Succinate semialdehyde. 4-Aminobutanoate + 2-Oxoglutarate <=> Succinate semialdehyde + L-Glutamate (R01648, EC 2.6.1.19). Catalysed by 4-aminobutyrate aminotransferase: BRCON_1132.
L-Glutamate <=> Ammonia + 2-Oxoglutarate. L-Glutamate + NAD+ + H2O <=> 2-Oxoglutarate + Ammonia + NADH + H+ (R00243, EC 1.4.1.3). Catalysed by glutamate dehydrogenase (NAD(P)+): BRCON_2002.
L-Glutamate <=> Ammonia + 2-Oxoglutarate. L-Glutamate + NADP+ + H2O <=> 2-Oxoglutarate + Ammonia + NADPH + H+ (R00248, EC 1.4.1.13, 1.4.1.3, 1.4.1.4). Catalysed by glutamate dehydrogenase (NAD(P)+): BRCON_2002; glutamate dehydrogenase (NADP+): BRCON_0979; glutamate synthase (NADPH) small chain: BRCON_0997, BRCON_1782.
L-Glutamine + 2-Oxoglutarate => L-Glutamate. 2 L-Glutamate + NADP+ <=> L-Glutamine + 2-Oxoglutarate + NADPH + H+ (R00114, EC 1.4.1.13). Catalysed by glutamate synthase (NADPH) small chain: BRCON_0997, BRCON_1782.
L-Glutamate => L-Glutamine. ATP + L-Glutamate + Ammonia <=> ADP + Orthophosphate + L-Glutamine (R00253, EC 6.3.1.2). Catalysed by glutamine synthetase: BRCON_2657.
L-Glutamine => Ammonia + L-Glutamate. L-Glutamine + H2O <=> L-Glutamate + Ammonia (R00256, EC 3.5.1.2, 6.3.5.5). Catalysed by carbamoyl-phosphate synthase large subunit: BRCON_0522; carbamoyl-phosphate synthase small subunit: BRCON_1732; phosphoribosylformylglycinamidine synthase subunit PurQ / glutaminase: BRCON_0864.
L-Glutamine => Carbamoyl phosphate. 2 ATP + L-Glutamine + HCO3- + H2O <=> 2 ADP + Orthophosphate + L-Glutamate + Carbamoyl phosphate (R00575, EC 6.3.5.5). Catalysed by carbamoyl-phosphate synthase large subunit: BRCON_0522; carbamoyl-phosphate synthase small subunit: BRCON_1732.
L-Glutamine => D-Glucosamine 6-phosphate. L-Glutamine + D-Fructose 6-phosphate <=> L-Glutamate + D-Glucosamine 6-phosphate (R00768, EC 2.6.1.16). Catalysed by glutamine---fructose-6-phosphate transaminase (isomerizing): BRCON_1789.
L-Glutamine => 5-Phosphoribosylamine. 5-Phosphoribosylamine + Diphosphate + L-Glutamate <=> L-Glutamine + 5-Phospho-alpha-D-ribose 1-diphosphate + H2O (R01072, EC 2.4.2.14). Catalysed by amidophosphoribosyltransferase: BRCON_2649.
Pyruvate => L-Alanine. L-Alanine + NAD+ + H2O <=> Pyruvate + Ammonia + NADH + H+ (R00396, EC 1.4.1.1). Catalysed by alanine dehydrogenase: BRCON_0852.
L-Aspartate => Oxaloacetate. L-Aspartate + H2O + Oxygen <=> Oxaloacetate + Ammonia + Hydrogen peroxide (R00357, EC 1.4.3.16). Catalysed by L-aspartate oxidase: BRCON_1752.
L-Aspartate <=> L-Asparagine. ATP + L-Aspartate + L-Glutamine + H2O <=> AMP + Diphosphate + L-Asparagine + L-Glutamate (R00578, EC 6.3.5.4). Catalysed by asparagine synthase (glutamine-hydrolysing): BRCON_2360, BRCON_2830.
L-Aspartate => N6-(1,2-Dicarboxyethyl)-AMP. GTP + IMP + L-Aspartate <=> GDP + Orthophosphate + N6-(1,2-Dicarboxyethyl)-AMP (R01135, EC 6.3.4.4). Catalysed by adenylosuccinate synthase: BRCON_2859.
N6-(1,2-Dicarboxyethyl)-AMP => Fumarate. N6-(1,2-Dicarboxyethyl)-AMP <=> Fumarate + AMP (R01083, EC 4.3.2.2). Catalysed by adenylosuccinate lyase: BRCON_0639.
L-Aspartate => N-Carbamoyl-L-aspartate. Carbamoyl phosphate + L-Aspartate <=> Orthophosphate + N-Carbamoyl-L-aspartate (R01397, EC 2.1.3.2). Catalysed by aspartate carbamoyltransferase catalytic subunit: BRCON_0883.
L-Aspartate => N-(L-Arginino)succinate. ATP + L-Citrulline + L-Aspartate <=> AMP + Diphosphate + N-(L-Arginino)succinate (R01954, EC 6.3.4.5). Catalysed by argininosuccinate synthase: BRCON_0242.
N-(L-Arginino)succinate => Fumarate. N-(L-Arginino)succinate <=> Fumarate + L-Arginine (R01086, EC 4.3.2.1). Catalysed by argininosuccinate lyase: BRCON_0440.
